AMP biosynthesis via de novo pathway in Planctopirus hydrillae

Class: Purine metabolism. Proteins placed by automatic annotation (unreviewed entries).

Sub-pathway: AMP from IMP
Step 1 of 2: adenylosuccinate synthase (EC 6.3.4.4). Genes: purA (A6X21_14750, A0A1C3E4L8)
  IMP + L-aspartate + GTP = N(6)-(1,2-dicarboxyethyl)-AMP + GDP + phosphate + 2 H(+) [RHEA:15753]
Step 2 of 2: adenylosuccinate lyase (EC 4.3.2.2). Genes: A6X21_15175 (A0A1C3E3R1)
  N(6)-(1,2-dicarboxyethyl)-AMP = fumarate + AMP [RHEA:16853]
  (2S)-2-[5-amino-1-(5-phospho-beta-D-ribosyl)imidazole-4-carboxamido]succinate = 5-amino-1-(5-phospho-beta-D-ribosyl)imidazole-4-carboxamide + fumarate [RHEA:23920]
